Arginine and proline metabolism - Runella sp. SP2
KEGG pathway rup00330
Organism: Runella sp. SP2 (Prokaryotes > Bacteria > Bacteroidota > Runella)
Projected from a reference pathway through KEGG orthologs, so not all of it need apply to this organism.
Class: Metabolism > Amino acid metabolism

[Proline metabolism (module M00972, complete in this genome)]
1) L-Ornithine <=> L-Glutamate 5-semialdehyde. L-Ornithine + 2-Oxoglutarate <=> L-Glutamate 5-semialdehyde + L-Glutamate (R00667, EC 2.6.1.13). Catalysed by ornithine--oxo-acid transaminase: rocD (DTQ70_15065).
2) L-Glutamate 5-semialdehyde <=> (S)-1-Pyrroline-5-carboxylate. L-Glutamate 5-semialdehyde <=> (S)-1-Pyrroline-5-carboxylate + H2O (R03314). Non-enzymatic.
3) (S)-1-Pyrroline-5-carboxylate <=> L-Proline. L-Proline + NAD+ <=> (S)-1-Pyrroline-5-carboxylate + NADH + H+ (R01248, EC 1.5.1.2). Catalysed by pyrroline-5-carboxylate reductase: DTQ70_19585. Alternatively: L-Proline + NADP+ <=> (S)-1-Pyrroline-5-carboxylate + NADPH + H+ (R01251, EC 1.5.1.2). Catalysed by pyrroline-5-carboxylate reductase: DTQ70_19585.
4) L-Proline => (S)-1-Pyrroline-5-carboxylate. L-Proline + Quinone <=> (S)-1-Pyrroline-5-carboxylate + Hydroquinone (R01253, EC 1.5.5.2). Catalysed by proline dehydrogenase: DTQ70_21195.

[Proline biosynthesis, glutamate => proline (module M00015, complete in this genome)]
1) L-Glutamate => L-Glutamyl 5-phosphate. ATP + L-Glutamate <=> ADP + L-Glutamyl 5-phosphate (R00239, EC 2.7.2.11). Catalysed by glutamate 5-kinase: proB (DTQ70_21005).
2) L-Glutamyl 5-phosphate => L-Glutamate 5-semialdehyde. L-Glutamate 5-semialdehyde + Orthophosphate + NADP+ <=> L-Glutamyl 5-phosphate + NADPH + H+ (R03313, EC 1.2.1.41). Catalysed by glutamate-5-semialdehyde dehydrogenase: DTQ70_19520.
3) L-Glutamate 5-semialdehyde <=> (S)-1-Pyrroline-5-carboxylate. L-Glutamate 5-semialdehyde <=> (S)-1-Pyrroline-5-carboxylate + H2O (R03314). Non-enzymatic.
4) (S)-1-Pyrroline-5-carboxylate <=> L-Proline. Reaction R01251 (DTQ70_19585), as in step 3 of module M00972.

[Further reactions]
  N4-Acetylaminobutanal => 4-Acetamidobutanoate. N4-Acetylaminobutanal + NAD+ + H2O <=> 4-Acetamidobutanoate + NADH + H+ (R05050, EC 1.2.1.3). Catalysed by aldehyde dehydrogenase (NAD+): DTQ70_01400.
  L-Glutamate 5-semialdehyde => L-Glutamate. L-Glutamate 5-semialdehyde + NADP+ + H2O <=> L-Glutamate + NADPH + H+ (R13148, EC 1.2.1.88). Catalysed by 1-pyrroline-5-carboxylate dehydrogenase: pruA (DTQ70_26265).
  Agmatine => N-Carbamoylputrescine. Agmatine + H2O <=> N-Carbamoylputrescine + Ammonia (R01416, EC 3.5.3.12). Catalysed by agmatine deiminase: DTQ70_02665.
  N-Carbamoylputrescine => Putrescine. N-Carbamoylputrescine + H2O <=> Putrescine + CO2 + Ammonia (R01152, EC 3.5.1.53). Catalysed by N-carbamoylputrescine amidase: DTQ70_17875.
  4-Aminobutyraldehyde => 4-Aminobutanoate. 4-Aminobutyraldehyde + NADP+ + H2O <=> 4-Aminobutanoate + NADPH + H+ (R01986, EC 1.2.1.3). Catalysed by aldehyde dehydrogenase (NAD+): DTQ70_01400.
  4-Aminobutyraldehyde => 4-Aminobutanoate. 4-Aminobutyraldehyde + NAD+ + H2O <=> 4-Aminobutanoate + NADH + H+ (R02549, EC 1.2.1.3). Catalysed by aldehyde dehydrogenase (NAD+): DTQ70_01400.
  N1-[(S)-3-amino-3-carboxypropyl]agmatine => N1-(3-Aminopropyl)agmatine. N1-[(S)-3-amino-3-carboxypropyl]agmatine <=> N1-(3-Aminopropyl)agmatine + CO2 (R13284, EC 4.1.1.127). Catalysed by carboxyaminopropylagmatine decarboxylase: nspC (DTQ70_20380).
  Creatinine <=> Creatine. Creatinine + H2O <=> Creatine (R01884, EC 3.5.2.10). Catalysed by creatinine amidohydrolase: DTQ70_25020.
  L-Glutamate 5-semialdehyde => L-Glutamate. L-Glutamate 5-semialdehyde + NAD+ + H2O <=> L-Glutamate + NADH + H+ (R00245, EC 1.2.1.88). Catalysed by 1-pyrroline-5-carboxylate dehydrogenase: pruA.
  (S)-1-Pyrroline-5-carboxylate => L-Glutamate. (S)-1-Pyrroline-5-carboxylate + NAD+ + 2 H2O <=> L-Glutamate + NADH + H+ (R00707, EC 1.2.1.88). Catalysed by 1-pyrroline-5-carboxylate dehydrogenase: pruA.
  L-1-Pyrroline-3-hydroxy-5-carboxylate => Hydroxyproline. Hydroxyproline + NAD+ <=> L-1-Pyrroline-3-hydroxy-5-carboxylate + NADH + H+ (R03291, EC 1.5.1.2). Catalysed by pyrroline-5-carboxylate reductase: DTQ70_19585.
  L-1-Pyrroline-3-hydroxy-5-carboxylate => Hydroxyproline. Hydroxyproline + NADP+ <=> L-1-Pyrroline-3-hydroxy-5-carboxylate + NADPH + H+ (R03293, EC 1.5.1.2). Catalysed by pyrroline-5-carboxylate reductase: DTQ70_19585.
  L-4-Hydroxyglutamate semialdehyde => L-erythro-4-Hydroxyglutamate. L-erythro-4-Hydroxyglutamate + NADH + H+ <=> L-4-Hydroxyglutamate semialdehyde + NAD+ + H2O (R05051, EC 1.2.1.88). Catalysed by 1-pyrroline-5-carboxylate dehydrogenase: pruA.
  L-erythro-4-Hydroxyglutamate => (4R)-4-Hydroxy-2-oxoglutarate. L-erythro-4-Hydroxyglutamate + 2-Oxoglutarate <=> (4R)-4-Hydroxy-2-oxoglutarate + L-Glutamate (R05052, EC 2.6.1.1). Catalysed by aspartate aminotransferase: DTQ70_05525.
  L-1-Pyrroline-3-hydroxy-5-carboxylate => L-erythro-4-Hydroxyglutamate. L-1-Pyrroline-3-hydroxy-5-carboxylate + NAD+ + 2 H2O <=> L-erythro-4-Hydroxyglutamate + NADH + H+ (R04444, EC 1.2.1.88). Catalysed by 1-pyrroline-5-carboxylate dehydrogenase: pruA.
  L-1-Pyrroline-3-hydroxy-5-carboxylate => L-erythro-4-Hydroxyglutamate. L-1-Pyrroline-3-hydroxy-5-carboxylate + NADP+ + 2 H2O <=> L-erythro-4-Hydroxyglutamate + NADPH + H+ (R04445, EC 1.2.1.88). Catalysed by 1-pyrroline-5-carboxylate dehydrogenase: pruA.
  D-Proline => 1-Pyrroline-2-carboxylate. D-Proline + Oxygen <=> 1-Pyrroline-2-carboxylate + Hydrogen peroxide (R02894, EC 1.4.3.3). Catalysed by D-amino-acid oxidase: DTQ70_26445.
  Peptide => L-Proline. Peptide + H2O <=> L-Proline + Peptide (R00135, EC 3.4.11.5). Catalysed by proline iminopeptidase: DTQ70_17660.

[Modules complete in this genome]
  Proline biosynthesis, glutamate => proline (M00015)
  Proline degradation, proline => glutamate (M00970)
  Proline metabolism (M00972)
